isoflavonoid biosynthesis II

Organism: Sorghum bicolor
Source: SorghumCyc 1.0.1 (computationally predicted pathway/genome database)

Reactions in order:
1. naringenin + α-ketoglutarate + O2 => apigenin + succinate + CO2 + H2O (EC 1.14.11.22; RXN-7686)
   no enzyme is linked to this step in the database
2. naringenin + NADPH + O2 => apigenin + NADP+ + 2 H2O (EC 1.14.13; RXN-7650)
   no enzyme is linked to this step in the database
3. apigenin + NADPH + O2 => 2-hydroxyisoflavanone naringenin + NADP+ + H2O (EC 1.14.13.86; RXN-7750)
   no enzyme is linked to this step in the database
   follows step 1
4. naringenin + NADPH + O2 => 2-hydroxyisoflavanone naringenin + NADP+ + H2O (EC 1.14.13.-; RXN-1541)
   no enzyme is linked to this step in the database
   follows step 2, 1
5. 2-hydroxyisoflavanone naringenin + S-adenosyl-L-methionine => 2,5,7-trihydroxy-4'-methoxyisoflavanone + S-adenosyl-L-homocysteine (EC 2.1.1; RXN-5501)
   no enzyme is linked to this step in the database
   follows step 3
6. 2,5,7-trihydroxy-4'-methoxyisoflavanone => biochanin-A + H2O (RXN-5502)
   no enzyme is linked to this step in the database
7. 2-hydroxyisoflavanone naringenin => genistein + H2O (EC 4.2.1.105; RXN-3303)
   enzyme: 2-Hydroxyisoflavanone dehydratase, putative, encoded by Sb0013s003010.1 (SB0013S003010.1), Sb10g008950.1 (SB10G008950.1), Sb10g007228.1 (SB10G007228.1), Sb10g007226.1 (SB10G007226.1), Sb10g007224.1 (SB10G007224.1), Sb09g020080.2 (SB09G020080.2), Sb09g020080.1 (SB09G020080.1), Sb09g014531.1 (SB09G014531.1), Sb08g017820.1 (SB08G017820.1), Sb07g025763.1 (SB07G025763.1), Sb07g025010.1 (SB07G025010.1), Sb07g023140.1 (SB07G023140.1), Sb07g023110.1 (SB07G023110.1), Sb07g023070.1 (SB07G023070.1), Sb07g003466.1 (SB07G003466.1), Sb05g008610.1 (SB05G008610.1), Sb05g007290.1 (SB05G007290.1), Sb05g007270.1 (SB05G007270.1), Sb04g023520.1 (SB04G023520.1), Sb04g003623.1 (SB04G003623.1), Sb03g037296.1 (SB03G037296.1), Sb03g005590.1 (SB03G005590.1), Sb03g005580.1 (SB03G005580.1), Sb03g005570.1 (SB03G005570.1), Sb03g005560.1 (SB03G005560.1), Sb02g041050.1 (SB02G041050.1), Sb02g041040.1 (SB02G041040.1), Sb02g041020.1 (SB02G041020.1), Sb02g041000.1 (SB02G041000.1), Sb02g038880.1 (SB02G038880.1), Sb02g026816.1 (SB02G026816.1), Sb02g026800.1 (SB02G026800.1), Sb02g026790.2 (SB02G026790.2), Sb02g026790.1 (SB02G026790.1), Sb02g026550.1 (SB02G026550.1), Sb02g020810.1 (SB02G020810.1), Sb02g004715.1 (SB02G004715.1), Sb02g003630.1 (SB02G003630.1), Sb02g003620.1 (SB02G003620.1), Sb02g003610.1 (SB02G003610.1), Sb02g003600.1 (SB02G003600.1), Sb02g003580.1 (SB02G003580.1), Sb02g003570.1 (SB02G003570.1), Sb02g003560.1 (SB02G003560.1), Sb02g001850.1 (SB02G001850.1), Sb01g040930.1 (SB01G040930.1), Sb01g040580.1 (SB01G040580.1), Sb01g005720.1 (SB01G005720.1)
   follows step 3, 4
8. genistein + S-adenosyl-L-methionine => biochanin-A + S-adenosyl-L-homocysteine (EC 2.1.1.46; RXN-3645)
   no enzyme is linked to this step in the database
9. biochanin-A + NADPH + O2 => pratensein + NADP+ + H2O (EC 1.14.13.52; RXN-3761)
   no enzyme is linked to this step in the database
   follows step 6
10. genistein + S-adenosyl-L-methionine => prunetin + S-adenosyl-L-homocysteine (EC 2.1.1.150; RXN-3642)
   no enzyme is linked to this step in the database
   follows step 7

Genes (48): Sb0013s003010.1, Sb10g008950.1, Sb10g007228.1, Sb10g007226.1, Sb10g007224.1, Sb09g020080.2, Sb09g020080.1, Sb09g014531.1, Sb08g017820.1, Sb07g025763.1, Sb07g025010.1, Sb07g023140.1, Sb07g023110.1, Sb07g023070.1, Sb07g003466.1, Sb05g008610.1, Sb05g007290.1, Sb05g007270.1, Sb04g023520.1, Sb04g003623.1, Sb03g037296.1, Sb03g005590.1, Sb03g005580.1, Sb03g005570.1, Sb03g005560.1, Sb02g041050.1, Sb02g041040.1, Sb02g041020.1, Sb02g041000.1, Sb02g038880.1, Sb02g026816.1, Sb02g026800.1, Sb02g026790.2, Sb02g026790.1, Sb02g026550.1, Sb02g020810.1, Sb02g004715.1, Sb02g003630.1, Sb02g003620.1, Sb02g003610.1, Sb02g003600.1, Sb02g003580.1, Sb02g003570.1, Sb02g003560.1, Sb02g001850.1, Sb01g040930.1, Sb01g040580.1, Sb01g005720.1

Identifier: PWY-2083
Pathway class: Isoflavonoid phytoalexins; Isoflavonoids
Linked pathways: biochanin-A -> biochanin A conjugates interconversion; genistein -> wighteone and luteone biosynthesis -> genistein conjugates interconversion; naringenin -> flavonoid biosynthesis; liquiritigenin -> isoflavonoid biosynthesis I
Expected taxonomic range: Fabaceae
Evidence: computational
